UDP-alpha-D-xylose biosynthesis in Rhodopseudomonas pseudopalustris

Class: Nucleotide-sugar biosynthesis. Proteins placed by automatic annotation (unreviewed entries).

Other members. Genes: SAMN05444123_11169 (A0A1H8W7F0)
